AMP biosynthesis via de novo pathway in Planotetraspora silvatica

Class: Purine metabolism. Proteins placed by automatic annotation (unreviewed entries).

Sub-pathway: AMP from IMP
Step 1 of 2: adenylosuccinate synthase (EC 6.3.4.4). Genes: purA (Psi02_11020, A0A8J3UG50)
  IMP + L-aspartate + GTP = N(6)-(1,2-dicarboxyethyl)-AMP + GDP + phosphate + 2 H(+) [RHEA:15753]
Step 2 of 2: adenylosuccinate lyase (EC 4.3.2.2). Genes: Psi02_56220 (A0A8J3UNH0)
  N(6)-(1,2-dicarboxyethyl)-AMP = fumarate + AMP [RHEA:16853]
  (2S)-2-[5-amino-1-(5-phospho-beta-D-ribosyl)imidazole-4-carboxamido]succinate = 5-amino-1-(5-phospho-beta-D-ribosyl)imidazole-4-carboxamide + fumarate [RHEA:23920]
